DUMP biosynthesis in Sphingomonas ginkgonis

Class: Pyrimidine metabolism. Proteins placed by automatic annotation (unreviewed entries).

Sub-pathway: dUMP from dCTP (dUTP route)
Step 1 of 2: dCTP deaminase (EC 3.5.4.13). Genes: dcd (HMF7854_05915, A0A429V8V7)
  dCTP + H2O + H(+) = dUTP + NH4(+) [RHEA:22680]
Step 2 of 2: dUTP diphosphatase (EC 3.6.1.23). Genes: dut (HMF7854_06605, A0A3R9WS82)
  dUTP + H2O = dUMP + diphosphate + H(+) [RHEA:10248]
